Clusters of the STRING functional association network
Organism: Oryza punctata

Mostly uncharacterized, incl. Putative nucleotide-diphospho-sugar transferase At1g28695/At4g15970-like, and Protein of unknown function DUF3339: A0A0E0JD09, A0A0E0JDI3, A0A0E0JE04, A0A0E0JE07, A0A0E0JE47, A0A0E0JFB9, A0A0E0JFQ9, A0A0E0JIC4, A0A0E0JIQ8, A0A0E0JKY7, A0A0E0JLB6, A0A0E0JME8, A0A0E0JNS9, A0A0E0JNZ8, A0A0E0JRC3, A0A0E0JRP4, A0A0E0JSB2, A0A0E0JVV6, A0A0E0JZG9, A0A0E0K059, A0A0E0K071, A0A0E0K0K3, A0A0E0K3Q9, A0A0E0K3R7, A0A0E0K549, A0A0E0K6M6, A0A0E0K7Z1, A0A0E0K8A9, A0A0E0K976, A0A0E0KG13, A0A0E0KKM5, A0A0E0KLK0, A0A0E0KPS4, A0A0E0KPT7, A0A0E0KPT8, A0A0E0KQ76, A0A0E0KU65, A0A0E0KUF4, A0A0E0KUF9, A0A0E0KVJ5, A0A0E0KVW6, A0A0E0L6U5, A0A0E0L7G0, A0A0E0L7L0, A0A0E0LGB2, A0A0E0LGB5, A0A0E0LJG5, A0A0E0LLH4, A0A0E0LQ42, A0A0E0LUQ9, A0A0E0LWG1, A0A0E0M4Q1, A0A0E0M6M3, A0A0E0M822, A0A0E0M9Y6, A0A0E0MCN3, A0A0E0MCS7, A0A0E0MFM3
Mostly uncharacterized, incl. Putative nucleotide-diphospho-sugar transferase At1g28695/At4g15970-like, and Protein of unknown function DUF3339: A0A0E0JD09, A0A0E0JDI3, A0A0E0JE04, A0A0E0JE07, A0A0E0JE47, A0A0E0JFQ9, A0A0E0JIC4, A0A0E0JIQ8, A0A0E0JKY7, A0A0E0JLB6, A0A0E0JME8, A0A0E0JNS9, A0A0E0JRC3, A0A0E0JVV6, A0A0E0JZG9, A0A0E0K059, A0A0E0K071, A0A0E0K0K3, A0A0E0K3Q9, A0A0E0K3R7, A0A0E0K6M6, A0A0E0K7Z1, A0A0E0K8A9, A0A0E0K976, A0A0E0KKM5, A0A0E0KLK0, A0A0E0KPS4, A0A0E0KPT7, A0A0E0KPT8, A0A0E0KQ76, A0A0E0KU65, A0A0E0KUF4, A0A0E0KUF9, A0A0E0KVJ5, A0A0E0KVW6, A0A0E0L6U5, A0A0E0L7G0, A0A0E0L7L0, A0A0E0LGB2, A0A0E0LGB5, A0A0E0LJG5, A0A0E0LLH4, A0A0E0LQ42, A0A0E0LUQ9, A0A0E0LWG1, A0A0E0M4Q1, A0A0E0M6M3, A0A0E0M822, A0A0E0M9Y6, A0A0E0MCS7, A0A0E0MFM3
Mostly uncharacterized, incl. Putative nucleotide-diphospho-sugar transferase At1g28695/At4g15970-like, and Protein of unknown function DUF3339: A0A0E0JD09, A0A0E0JDI3, A0A0E0JE04, A0A0E0JE07, A0A0E0JE47, A0A0E0JFQ9, A0A0E0JIC4, A0A0E0JIQ8, A0A0E0JKY7, A0A0E0JME8, A0A0E0JNS9, A0A0E0JRC3, A0A0E0JVV6, A0A0E0K059, A0A0E0K0K3, A0A0E0K3Q9, A0A0E0K3R7, A0A0E0K6M6, A0A0E0K7Z1, A0A0E0K8A9, A0A0E0K976, A0A0E0KKM5, A0A0E0KLK0, A0A0E0KPS4, A0A0E0KPT7, A0A0E0KPT8, A0A0E0KQ76, A0A0E0KU65, A0A0E0KUF4, A0A0E0KUF9, A0A0E0KVW6, A0A0E0L6U5, A0A0E0L7G0, A0A0E0L7L0, A0A0E0LGB2, A0A0E0LGB5, A0A0E0LLH4, A0A0E0LQ42, A0A0E0LUQ9, A0A0E0LWG1, A0A0E0M4Q1, A0A0E0M822, A0A0E0M9Y6, A0A0E0MCS7, A0A0E0MFM3
Mixed, incl. Transcription factor RKD-like, and Protein NLP, PB1 domain: A0A0E0JGB6, A0A0E0JK04, A0A0E0JV98, A0A0E0KD65, A0A0E0L422, A0A0E0LR56, A0A0E0M1R8, A0A0E0M2Y5
Mixed, incl. Protein of unknown function DUF3339, and Factor of DNA methylation 1-5/IDN2: A0A0E0JD09, A0A0E0JDI3, A0A0E0JE04, A0A0E0JE07, A0A0E0JE47, A0A0E0JFQ9, A0A0E0JIC4, A0A0E0JKY7, A0A0E0JME8, A0A0E0JNS9, A0A0E0JRC3, A0A0E0K059, A0A0E0K3Q9, A0A0E0K3R7, A0A0E0K6M6, A0A0E0K7Z1, A0A0E0K8A9, A0A0E0KPS4, A0A0E0KPT7, A0A0E0KPT8, A0A0E0KQ76, A0A0E0KU65, A0A0E0KUF4, A0A0E0KUF9, A0A0E0KVW6, A0A0E0L6U5, A0A0E0L7G0, A0A0E0L7L0, A0A0E0LGB2, A0A0E0LGB5, A0A0E0LQ42, A0A0E0LUQ9, A0A0E0LWG1, A0A0E0M822, A0A0E0M9Y6, A0A0E0MCS7, A0A0E0MFM3
Mixed, incl. Protein of unknown function DUF3339, and Factor of DNA methylation 1-5/IDN2: A0A0E0JD09, A0A0E0JE04, A0A0E0JE07, A0A0E0JFQ9, A0A0E0JIC4, A0A0E0JKY7, A0A0E0JME8, A0A0E0JNS9, A0A0E0JRC3, A0A0E0K059, A0A0E0K6M6, A0A0E0K7Z1, A0A0E0KPS4, A0A0E0KPT7, A0A0E0KPT8, A0A0E0KQ76, A0A0E0KU65, A0A0E0KUF4, A0A0E0KUF9, A0A0E0KVW6, A0A0E0L6U5, A0A0E0L7L0, A0A0E0LGB2, A0A0E0LGB5, A0A0E0LQ42, A0A0E0LUQ9, A0A0E0LWG1, A0A0E0M9Y6, A0A0E0MCS7, A0A0E0MFM3
Mixed, incl. Protein of unknown function DUF3339, and Factor of DNA methylation 1-5/IDN2: A0A0E0JE07, A0A0E0JFQ9, A0A0E0JRC3, A0A0E0K059, A0A0E0K7Z1, A0A0E0KPS4, A0A0E0KPT7, A0A0E0KPT8, A0A0E0KQ76, A0A0E0KU65, A0A0E0KUF4, A0A0E0L6U5, A0A0E0L7L0, A0A0E0LGB2, A0A0E0LGB5, A0A0E0LQ42, A0A0E0LUQ9, A0A0E0LWG1, A0A0E0MCS7, A0A0E0MFM3
Mixed, incl. Protein of unknown function DUF3339, and Factor of DNA methylation 1-5/IDN2: A0A0E0JE07, A0A0E0JRC3, A0A0E0K059, A0A0E0K7Z1, A0A0E0KPT7, A0A0E0KPT8, A0A0E0L6U5, A0A0E0L7L0, A0A0E0LGB5, A0A0E0LQ42, A0A0E0LWG1, A0A0E0MCS7
Mixed, incl. Protein of unknown function (DUF1138), and Toll/interleukin-1 receptor homology (TIR) domain superfamily: A0A0E0JE07, A0A0E0JRC3, A0A0E0KPT8, A0A0E0LWG1, A0A0E0MCS7
Mixed, incl. Protein of unknown function DUF3339, and C1 domain: A0A0E0JFQ9, A0A0E0KPS4, A0A0E0KU65, A0A0E0LGB2, A0A0E0LUQ9, A0A0E0MFM3
Mixed, incl. CRIB domain-containing protein RIC1-like, and LysM domain: A0A0E0JD09, A0A0E0JE04, A0A0E0JIC4, A0A0E0K6M6, A0A0E0KVW6, A0A0E0M9Y6
Mixed, incl. P21-Rho-binding domain, and Putative nucleotide-diphospho-sugar transferase At1g28695/At4g15970-like: A0A0E0JIQ8, A0A0E0JVV6, A0A0E0KKM5, A0A0E0KLK0, A0A0E0M4Q1
Mixed, incl. Protein of unknown function DUF1442, and WPP domain-containing protein 1/2/3: A0A0E0JLB6, A0A0E0JZG9, A0A0E0K071, A0A0E0KVJ5, A0A0E0M6M3
Mixed, incl. Toll/interleukin-1 receptor homology (TIR) domain, and BZR family: A0A0E0JFB9, A0A0E0JNZ8, A0A0E0JRP4, A0A0E0JSB2, A0A0E0KG13, A0A0E0MCN3
Multicellular organism growth, and PADRE domain: A0A0E0JEA5, A0A0E0JG48, A0A0E0JTP9, A0A0E0KYX6, A0A0E0MBT7
Mixed, incl. Protein of unknown function DUF1138, and Transcription factor RADIALIS-like: A0A0E0JD03, A0A0E0JF29, A0A0E0JJV2, A0A0E0JKY6, A0A0E0JLI7, A0A0E0JNV7, A0A0E0JQS5, A0A0E0K065, A0A0E0K070, A0A0E0K1X1, A0A0E0K288, A0A0E0K467, A0A0E0KAS8, A0A0E0KBW0, A0A0E0KC27, A0A0E0KQP7, A0A0E0KSC0, A0A0E0KSS4, A0A0E0KXG4, A0A0E0KXN3, A0A0E0L713, A0A0E0L940, A0A0E0LAE6, A0A0E0LBM5, A0A0E0LC07, A0A0E0LHA7, A0A0E0LK00, A0A0E0LN50, A0A0E0LQ97, A0A0E0LUM3, A0A0E0LVF6, A0A0E0M0F9, A0A0E0ME25, A0A0E0MLB0, OZS
Mixed, incl. Protein of unknown function DUF1138, and Transcription factor RADIALIS-like: A0A0E0JD03, A0A0E0JF29, A0A0E0JJV2, A0A0E0JKY6, A0A0E0JLI7, A0A0E0JQS5, A0A0E0K065, A0A0E0K070, A0A0E0K1X1, A0A0E0K288, A0A0E0K467, A0A0E0KAS8, A0A0E0KBW0, A0A0E0KC27, A0A0E0KQP7, A0A0E0KSC0, A0A0E0KXG4, A0A0E0KXN3, A0A0E0L713, A0A0E0L940, A0A0E0LBM5, A0A0E0LC07, A0A0E0LHA7, A0A0E0LK00, A0A0E0LN50, A0A0E0LVF6, A0A0E0M0F9, A0A0E0ME25, OZS
Mixed, incl. Protein of unknown function DUF3339, and Transcription factor RADIALIS-like: A0A0E0JJV2, A0A0E0JKY6, A0A0E0JLI7, A0A0E0JQS5, A0A0E0K065, A0A0E0K070, A0A0E0K1X1, A0A0E0K288, A0A0E0KAS8, A0A0E0KBW0, A0A0E0KC27, A0A0E0KQP7, A0A0E0KXG4, A0A0E0KXN3, A0A0E0L713, A0A0E0L940, A0A0E0LBM5, A0A0E0LC07, A0A0E0LHA7, A0A0E0LK00, A0A0E0LN50, A0A0E0LVF6, A0A0E0M0F9
Mixed, incl. IQ domain-containing protein IQM, and Protein of unknown function DUF3339: A0A0E0JJV2, A0A0E0JLI7, A0A0E0JQS5, A0A0E0K065, A0A0E0K288, A0A0E0KAS8, A0A0E0KBW0, A0A0E0KC27, A0A0E0KQP7, A0A0E0KXG4, A0A0E0L940, A0A0E0LBM5, A0A0E0LC07, A0A0E0M0F9
Mixed, incl. IQ domain-containing protein IQM, and Protein of unknown function DUF3339: A0A0E0JJV2, A0A0E0JLI7, A0A0E0JQS5, A0A0E0KQP7, A0A0E0KXG4
Mixed, incl. IQ domain-containing protein IQM, and Protein of unknown function DUF3339: A0A0E0K065, A0A0E0KC27, A0A0E0L940, A0A0E0LBM5, A0A0E0M0F9
Mixed, incl. DNA-binding protein BIN4, and PGR5-like protein 1: A0A0E0JKY6, A0A0E0K1X1, A0A0E0KXN3, A0A0E0L713, A0A0E0LK00, A0A0E0LN50, A0A0E0LVF6
Mostly uncharacterized, incl. THUMP domain, and Myeloid leukemia factor: A0A0E0JP85, A0A0E0JS45, A0A0E0JV47, A0A0E0K3G6, A0A0E0KLE9, A0A0E0KWT7, A0A0E0L2G3, A0A0E0L6P8, A0A0E0L7L7, A0A0E0LQP5, A0A0E0LRM9, A0A0E0MBT0, A0A0E0MIZ4
Mixed, incl. Protein monoubiquitination, and Tify domain binding domain: A0A0E0JV47, A0A0E0KWT7, A0A0E0L2G3, A0A0E0L6P8, A0A0E0LRM9, A0A0E0MIZ4
Dynamin GTPase effector domain, and Src homology 3 domains: A0A0E0JMG6, A0A0E0JR15, A0A0E0L5I9, A0A0E0LL39, A0A0E0M032
Mixed, incl. Regulation of cellular defense response, and VQ motif-containing protein 8/17/18/20/21/25: A0A0E0JIN1, A0A0E0JRW8, A0A0E0K646, A0A0E0K875, A0A0E0K8W3, A0A0E0KJ40, A0A0E0KZM0, A0A0E0L169, A0A0E0L4Q3, A0A0E0L5E6, A0A0E0LDC6, A0A0E0LDK1, A0A0E0LDY8, A0A0E0LTZ5, A0A0E0M0W0, A0A0E0M258, A0A0E0MB46, A0A0E0MLT8, A0A0E0MPS5
Mixed, incl. Regulation of cellular defense response, and VQ motif-containing protein 8/17/18/20/21/25: A0A0E0JIN1, A0A0E0JRW8, A0A0E0K875, A0A0E0KJ40, A0A0E0KZM0, A0A0E0L169, A0A0E0L4Q3, A0A0E0L5E6, A0A0E0LDC6, A0A0E0LDK1, A0A0E0LTZ5, A0A0E0M0W0, A0A0E0M258, A0A0E0MB46
Regulation of cellular defense response, and VQ motif-containing protein 8/17/18/20/21/25: A0A0E0JIN1, A0A0E0K875, A0A0E0L4Q3, A0A0E0LDK1, A0A0E0MB46
Mixed, incl. Anaerobic respiration, and Protein of unknown function DUF1639: A0A0E0KJ40, A0A0E0KZM0, A0A0E0L169, A0A0E0L5E6, A0A0E0LTZ5
Mixed, incl. Heavy metal-associated isoprenylated plant protein 1/3/5/6, and Sterile alpha motif/pointed domain superfamily: A0A0E0K646, A0A0E0K8W3, A0A0E0LDY8, A0A0E0MLT8, A0A0E0MPS5
Mixed, incl. PAM68-like, and Chloroplast enhancing stress tolerance protein: A0A0E0JP03, A0A0E0JPT5, A0A0E0KQX2, A0A0E0LN44, A0A0E0MA35
Mixed, incl. Nucleotide-sugar transporter, and Glucose transporter GLUT: A0A0E0JS84, A0A0E0K243, A0A0E0K5L6, A0A0E0KDC9, A0A0E0KGR6, A0A0E0KS65, A0A0E0KT16, A0A0E0L0X3, A0A0E0LF28, A0A0E0LST6, A0A0E0LZF8, A0A0E0M0V2
Mixed, incl. Nucleotide-sugar transporter, and Xyloglucan fucosyltransferase: A0A0E0K243, A0A0E0K5L6, A0A0E0KT16, A0A0E0L0X3, A0A0E0LZF8
Mediator complex: A0A0E0JGQ5, A0A0E0JJ96, MED11, A0A0E0KF71, A0A0E0KGQ4, A0A0E0KPU2, A0A0E0KYM8, A0A0E0LIG8, MED4, A0A0E0M9A8, A0A0E0MAF7, A0A0E0MPK2, A0A0E0MQ32
Mediator complex: A0A0E0JGQ5, A0A0E0KF71, A0A0E0LIG8, A0A0E0M9A8, A0A0E0MAF7, A0A0E0MPK2
Mixed, incl. Putative lipid-transfer protein DIR1-like, and Ribosomal L18 of archaea, bacteria, mitoch. and chloroplast: A0A0E0K0Q0, A0A0E0KAA2, A0A0E0KF13, A0A0E0KL84, A0A0E0LGK9, A0A0E0LJ00, A0A0E0LJE6, A0A0E0LJF1, A0A0E0LVE0, A0A0E0M216, A0A0E0M475, A0A0E0M6T4
Mixed, incl. Ribosomal L18 of archaea, bacteria, mitoch. and chloroplast, and Translation elongation factor activity: A0A0E0KAA2, A0A0E0KL84, A0A0E0LGK9, A0A0E0LJ00, A0A0E0M475, A0A0E0M6T4
Mixed, incl. Golgin subfamily A member 5, and G-box binding protein MFMR: A0A0E0KW25, A0A0E0LUJ6, A0A0E0M6R5, A0A0E0M6R8, A0A0E0MKX5
Ion channel, and Calcium/proton exchanger: A0A0E0JFG4, A0A0E0JFI0, A0A0E0JLS0, A0A0E0JMU1, A0A0E0JNB3, A0A0E0JXX7, A0A0E0KJ47, A0A0E0KM91, A0A0E0L2V6, A0A0E0LEJ3, A0A0E0LZI1
Potassium channel KAT/AKT, and ATPase dependent transmembrane transport complex: A0A0E0JLS0, A0A0E0JNB3, A0A0E0KJ47, A0A0E0KM91, A0A0E0L2V6, A0A0E0LEJ3
